Various types of N-glycan biosynthesis in Entamoeba histolytica HM-1:IMSS
Subsystem of Path2Models BMID000000141986, a genome-scale metabolic model of Entamoeba histolytica HM-1:IMSS. It holds 7 reactions and 10 genes.
The model assigns no subsystems; reactions are grouped by the KEGG pathway of their KEGG reaction, so a group may be only a fragment of its pathway. Arrows are two-way because the pipeline did not curate directions.

1. R05976_c (MNXR36248_i), EC 2.4.99.18
   Dolichyl diphosphate + MNXM9288 <-> Protein asparagine + MNXM9308  (intracellular)
   Genes: EHI_011940 or EHI_118880 or EHI_028900 or EHI_029540 or EHI_069430 or EHI_103780

2. UDP-N-acetyl-D-glucosamine:N-acetyl-D-glucosaminyl diphosphodolichol N-acetyl-D-glucosaminyltransferase (MNXR59657_i), EC 2.4.1.141
   H(+) + UDP + N,N'-Diacetylchitobiosyldiphosphodolichol <-> UDP-N-acetyl-alpha-D-glucosamine(2-) + N-Acetyl-D-glucosaminyldiphosphodolichol  (intracellular)
   Genes: EHI_049660

3. glycosyl transferase family 1 protein (MNXR60021_i), EC 2.4.1.131
   GDP-alpha-D-mannose + MNXM9326 <-> GDP(2-) + (alpha-D-Mannosyl)4-beta-D-mannosyl-diacetylchitobiosyldiphosphodolichol  (intracellular)
   Genes: EHI_093950

4. GDPmannose:glycolipid 1,3-alpha-D-mannosyltransferase (MNXR59757_i), EC 2.4.1.132
   GDP(2-) + alpha-D-Mannosyl-beta-D-mannosyl-diacetylchitobiosyldiphosphodolichol <-> beta-D-Mannosyldiacetylchitobiosyldiphosphodolichol + GDP-alpha-D-mannose  (intracellular)
   Genes: EHI_001990

5. GDPmannose:chitobiosyldiphosphodolichol beta-D-mannosyltransferase (MNXR59659_i), EC 2.4.1.142
   GDP(2-) + beta-D-Mannosyldiacetylchitobiosyldiphosphodolichol <-> N,N'-Diacetylchitobiosyldiphosphodolichol + GDP-alpha-D-mannose  (intracellular)
   Genes: EHI_028950

6. GDP-mannose:glycolipid 1,2-alpha-D-mannosyltransferase (MNXR60020_i), EC 2.4.1.131
   GDP-alpha-D-mannose + MNXM9296 <-> GDP(2-) + MNXM9326  (intracellular)
   Genes: EHI_093950

7. GDP-D-mannose:D-Man-alpha-(1->3)-D-Man-beta-(1->4)-D-GlcNAc-beta-(1->4)-D-GlcNAc-diphosphodolichol alpha-6-mannosyltransferase (MNXR60052_i), EC 2.4.1.257
   GDP(2-) + MNXM9296 <-> alpha-D-Mannosyl-beta-D-mannosyl-diacetylchitobiosyldiphosphodolichol + GDP-alpha-D-mannose  (intracellular)
   Genes: EHI_001990

Genes: EHI_049660, EHI_093950, EHI_011940, EHI_118880, EHI_028900, EHI_029540, EHI_069430, EHI_103780, EHI_001990, EHI_028950